Tetrahydrofolate interconversion in Carnobacterium alterfunditum

Class: One-carbon metabolism. Proteins placed by automatic annotation (unreviewed entries).

Member: glycine hydroxymethyltransferase (EC 2.1.2.1). Genes: glyA (SAMN05878443_2044, A0A1N6HSH9)
  (6R)-5,10-methylene-5,6,7,8-tetrahydrofolate + glycine + H2O = (6S)-5,6,7,8-tetrahydrofolate + L-serine [RHEA:15481]
Member: formate--tetrahydrofolate ligase (EC 6.3.4.3). Genes: fhs (SAMN05878443_2232, A0A1N6I187)
  (6S)-5,6,7,8-tetrahydrofolate + formate + ATP = (6R)-10-formyltetrahydrofolate + ADP + phosphate [RHEA:20221]
Member: methylenetetrahydrofolate dehydrogenase (NADP(+)) (EC 1.5.1.5); methenyltetrahydrofolate cyclohydrolase (EC 3.5.4.9). Genes: folD (SAMN05878443_1058, A0A1N6G6X3)
  (6R)-5,10-methylene-5,6,7,8-tetrahydrofolate + NADP(+) = (6R)-5,10-methenyltetrahydrofolate + NADPH [RHEA:22812]
  (6R)-5,10-methenyltetrahydrofolate + H2O = (6R)-10-formyltetrahydrofolate + H(+) [RHEA:23700]
